Membrane Lipid Metabolism in Leptothrix cholodnii SP 6
Subsystem of EMBL GEMs Leptothrix cholodnii SP 6, a genome-scale metabolic model of Leptothrix cholodnii SP 6. It holds 54 reactions and 36 genes.
The model file names no subsystems; reactions are grouped by the subsystem or pathway that their identifiers have in BiGG, VMH, KEGG or MetaCyc, so a group may be only a fragment of its pathway.

1. Acyl-CoA dehydrogenase (butanoyl-CoA) (ACOAD1f), EC 1.3.99.3
   Butanoyl-CoA + FAD ⇌ Crotonoyl-CoA + FADH2  (cytosol)
   Genes: WP_012346244.1 or WP_012346270.1 or WP_012346271.1 or WP_012348597.1 or WP_012349029.1 or WP_012349199.1

2. 3-hydroxyacyl-CoA dehydratase (3-hydroxybutanoyl-CoA) (ECOAH1), EC 4.2.1.55
   (S)-3-Hydroxybutanoyl-CoA ⇌ Crotonoyl-CoA + H2O  (cytosol)
   Genes: WP_012345303.1 or WP_012345879.1 or WP_012346027.1 or WP_012347474.1 or WP_012348660.1 or WP_012349026.1 or WP_012349028.1

3. Acyl-CoA dehydrogenase (hexanoyl-CoA) (ACOAD2f), EC 1.3.99.3
   FAD + Hexanoyl-CoA (n-C6:0CoA) ⇌ FADH2 + Trans-Hex-2-enoyl-CoA  (cytosol)
   Genes: WP_012346244.1 or WP_012346270.1 or WP_012346271.1 or WP_012348597.1 or WP_012349029.1 or WP_012349199.1

4. 3-hydroxyacyl-CoA dehydratase (3-hydroxyhexanoyl-CoA) (ECOAH2), EC 4.2.1.74
   (S)-3-Hydroxyhexanoyl-CoA ⇌ H2O + Trans-Hex-2-enoyl-CoA  (cytosol)
   Genes: WP_012345303.1 or WP_012346027.1 or WP_012347474.1 or WP_012348660.1 or WP_012349026.1 or WP_012349028.1

5. Acyl-CoA dehydrogenase (octanoyl-CoA) (ACOAD3f), EC 1.3.99.3
   FAD + Octanoyl-CoA (n-C8:0CoA) ⇌ FADH2 + Trans-Oct-2-enoyl-CoA  (cytosol)
   Genes: WP_012346244.1 or WP_012346270.1 or WP_012346271.1 or WP_012348597.1 or WP_012349029.1

6. 3-hydroxyacyl-CoA dehydratase (3-hydroxyoctanoyl-CoA) (ECOAH3), EC 4.2.1.74
   (S)-3-Hydroxyoctanoyl-CoA ⇌ H2O + Trans-Oct-2-enoyl-CoA  (cytosol)
   Genes: WP_012345303.1 or WP_012346027.1 or WP_012347474.1 or WP_012348660.1 or WP_012349026.1 or WP_012349028.1

7. Acyl-CoA dehydrogenase (dodecanoyl-CoA) (ACOAD5f), EC 1.3.99.3
   Dodecanoyl-CoA (n-C12:0CoA) + FAD → Trans-Dodec-2-enoyl-CoA + FADH2  (cytosol)
   Genes: WP_012346244.1 or WP_012346270.1 or WP_012346271.1 or WP_012348597.1 or WP_012349029.1

8. 3-hydroxyacyl-CoA dehydratase (3-hydroxydodecanoyl-CoA) (ECOAH5), EC 4.2.1.74
   (S)-3-Hydroxydodecanoyl-CoA ⇌ Trans-Dodec-2-enoyl-CoA + H2O  (cytosol)
   Genes: WP_012345303.1 or WP_012346027.1 or WP_012347474.1 or WP_012348660.1 or WP_012349026.1 or WP_012349028.1

9. Acyl-CoA dehydrogenase (tetradecanoyl-CoA) (ACOAD6f), EC 1.3.99.3
   FAD + Tetradecanoyl-CoA (n-C14:0CoA) ⇌ FADH2 + Trans-Tetradec-2-enoyl-CoA  (cytosol)
   Genes: WP_012346244.1 or WP_012346270.1 or WP_012346271.1 or WP_012348597.1 or WP_012349029.1

10. 3-cis-2-trans-enoyl-CoA isomerase (CTECOAI6), EC 5.3.3.8
   Tetradecenoyl-CoA (n-C14:1CoA) ⇌ Trans-Tetradec-2-enoyl-CoA  (cytosol)
   Genes: WP_012346027.1 or WP_012347474.1 or WP_012348221.1 or WP_012349026.1

11. 3-hydroxyacyl-CoA dehydratase (3-hydroxytetradecanoyl-CoA) (ECOAH6), EC 4.2.1.74
   (S)-3-Hydroxytetradecanoyl-CoA ⇌ H2O + Trans-Tetradec-2-enoyl-CoA  (cytosol)
   Genes: WP_012345303.1 or WP_012346027.1 or WP_012347474.1 or WP_012348660.1 or WP_012349026.1 or WP_012349028.1

12. Acyl-CoA dehydrogenase (octadecanoyl-CoA) (ACOAD8f)
   FAD + Stearoyl-CoA (n-C18:0CoA) ⇌ FADH2 + Trans-Octadec-2-enoyl-CoA  (cytosol)
   Genes: WP_012346244.1 or WP_012346270.1 or WP_012346271.1 or WP_012348597.1 or WP_012349029.1

13. 3-cis-2-trans-enoyl-CoA isomerase (CTECOAI8), EC 5.3.3.8
   Octadecenoyl-CoA (n-C18:1CoA) ⇌ Trans-Octadec-2-enoyl-CoA  (cytosol)
   Genes: WP_012346027.1 or WP_012347474.1 or WP_012348221.1 or WP_012349026.1

14. 3-hydroxyacyl-CoA dehydratase (3-hydroxyoctadecanoyl-CoA) (ECOAH8), EC 4.2.1.134
   (S)-3-Hydroxyoctadecanoyl-CoA ⇌ H2O + Trans-Octadec-2-enoyl-CoA  (cytosol)
   Genes: WP_012346027.1 or WP_012347474.1 or WP_012348660.1 or WP_012349026.1

15. 3-cis-2-trans-enoyl-CoA isomerase (CTECOAI7), EC 5.3.3.8
   Hexadecenoyl-CoA (n-C16:1CoA) ⇌ Trans-Hexadec-2-enoyl-CoA  (cytosol)
   Genes: WP_012346027.1 or WP_012347474.1 or WP_012348221.1 or WP_012349026.1

16. Acyl-CoA dehydrogenase (hexadecanoyl-CoA) (ACOAD7f), EC 1.3.99.3
   FAD + Palmitoyl-CoA (n-C16:0CoA) ⇌ FADH2 + Trans-Hexadec-2-enoyl-CoA  (cytosol)
   Genes: WP_012346244.1 or WP_012346270.1 or WP_012346271.1 or WP_012348597.1 or WP_012349029.1

17. 3-hydroxyacyl-CoA dehydratase (3-hydroxyhexadecanoyl-CoA) (ECOAH7), EC 4.2.1.74
   (S)-3-Hydroxyhexadecanoyl-CoA ⇌ H2O + Trans-Hexadec-2-enoyl-CoA  (cytosol)
   Genes: WP_012345303.1 or WP_012346027.1 or WP_012347474.1 or WP_012348660.1 or WP_012349026.1 or WP_012349028.1

18. Acetyl-CoA C-acetyltransferase (ACACT1r), EC 2.3.1.9
   2 Acetyl-CoA ⇌ Acetoacetyl-CoA + CoA  (cytosol)
   Genes: WP_012345878.1 or WP_012347113.1 or WP_012347393.1 or WP_012348855.1 or WP_012349027.1

19. 3-hydroxyacyl-CoA dehydrogenase (acetoacetyl-CoA) (HACD1), EC 1.1.1.35
   Acetoacetyl-CoA + H+ + NADH ⇌ (S)-3-Hydroxybutanoyl-CoA + NAD+  (cytosol)
   Genes: WP_012348630.1 or WP_012348660.1 or WP_012349028.1

20. 3-hydroxyacyl-CoA dehydrogenase (acetoacetyl-CoA) (HACD1i), EC 1.1.1.35
   (S)-3-Hydroxybutanoyl-CoA + NAD+ → Acetoacetyl-CoA + H+ + NADH  (cytosol)
   Genes: WP_012345879.1 or WP_012347580.1 or WP_012348221.1 or WP_012348660.1

21. 3-ketoacyl-CoA thiolase (KAT1), EC 2.3.1.9
   Acetoacetyl-CoA + CoA → 2 Acetyl-CoA  (cytosol)
   Genes: WP_012349197.1

22. Acetyl-CoA C-acyltransferase (butanoyl-CoA) (r) (ACACT2r), EC 2.3.1.9
   Acetyl-CoA + Butanoyl-CoA ⇌ 3-Oxohexanoyl-CoA + CoA  (cytosol)
   Genes: WP_012348855.1 or WP_012349027.1

23. 3-hydroxyacyl-CoA dehydrogenase (3-oxohexanoyl-CoA) (HACD2), EC 1.1.1.35
   3-Oxohexanoyl-CoA + H+ + NADH ⇌ (S)-3-Hydroxyhexanoyl-CoA + NAD+  (cytosol)
   Genes: WP_012348630.1 or WP_012348660.1 or WP_012349028.1

24. 3-hydroxyacyl-CoA dehydrogenase (3-oxohexanoyl-CoA) (HACD2i), EC 1.1.1.35
   (S)-3-Hydroxyhexanoyl-CoA + NAD+ → 3-Oxohexanoyl-CoA + H+ + NADH  (cytosol)
   Genes: WP_012347580.1 or WP_012348221.1 or WP_012348660.1

25. Acetyl-CoA C-acyltransferase (hexanoyl-CoA) (r) (ACACT3r), EC 2.3.1.9
   Acetyl-CoA + Hexanoyl-CoA (n-C6:0CoA) ⇌ 3-Oxooctanoyl-CoA + CoA  (cytosol)
   Genes: WP_012348855.1 or WP_012349027.1

26. 3-hydroxyacyl-CoA dehydrogenase (3-oxooctanoyl-CoA) (HACD3), EC 1.1.1.35
   3-Oxooctanoyl-CoA + H+ + NADH ⇌ (S)-3-Hydroxyoctanoyl-CoA + NAD+  (cytosol)
   Genes: WP_012348630.1 or WP_012348660.1 or WP_012349028.1

27. 3-hydroxyacyl-CoA dehydrogenase (3-oxooctanoyl-CoA) (HACD3i), EC 1.1.1.35
   (S)-3-Hydroxyoctanoyl-CoA + NAD+ → 3-Oxooctanoyl-CoA + H+ + NADH  (cytosol)
   Genes: WP_012347580.1 or WP_012348221.1 or WP_012348660.1

28. Acetyl-CoA C-acyltransferase (octanoyl-CoA) (r) (ACACT4r), EC 2.3.1.9
   Acetyl-CoA + Octanoyl-CoA (n-C8:0CoA) ⇌ 3-Oxodecanoyl-CoA + CoA  (cytosol)
   Genes: WP_012348855.1 or WP_012349027.1

29. 3-hydroxyacyl-CoA dehydrogenase (3-oxodecanoyl-CoA) (HACD4), EC 1.1.1.35
   3-Oxodecanoyl-CoA + H+ + NADH ⇌ (S)-3-Hydroxydecanoyl-CoA + NAD+  (cytosol)
   Genes: WP_012348630.1 or WP_012348660.1 or WP_012349028.1

30. 3-hydroxyacyl-CoA dehydratase (3-hydroxydecanoyl-CoA) (ECOAH4), EC 4.2.1.74
   (S)-3-Hydroxydecanoyl-CoA ⇌ Trans-Dec-2-enoyl-CoA + H2O  (cytosol)
   Genes: WP_012345303.1 or WP_012346027.1 or WP_012347474.1 or WP_012348660.1 or WP_012349026.1 or WP_012349028.1

31. Acyl-CoA dehydrogenase (decanoyl-CoA) (ACOAD4f), EC 1.3.99.3
   Decanoyl-CoA (n-C10:0CoA) + FAD ⇌ Trans-Dec-2-enoyl-CoA + FADH2  (cytosol)
   Genes: WP_012346244.1 or WP_012346270.1 or WP_012346271.1 or WP_012348597.1 or WP_012349029.1

32. 3-hydroxyacyl-CoA dehydrogenase (3-oxodecanoyl-CoA) (HACD4i), EC 1.1.1.35
   (S)-3-Hydroxydecanoyl-CoA + NAD+ → 3-Oxodecanoyl-CoA + H+ + NADH  (cytosol)
   Genes: WP_012347580.1 or WP_012348221.1 or WP_012348660.1

33. Acetyl-CoA C-acyltransferase (dodecanoyl-CoA) (r) (ACACT6r), EC 2.3.1.9
   Acetyl-CoA + Dodecanoyl-CoA (n-C12:0CoA) ⇌ 3-Oxotetradecanoyl-CoA + CoA  (cytosol)
   Genes: WP_012348855.1 or WP_012349027.1

34. 3-hydroxyacyl-CoA dehydrogenase (3-oxotetradecanoyl-CoA) (HACD6), EC 1.1.1.35
   3-Oxotetradecanoyl-CoA + H+ + NADH ⇌ (S)-3-Hydroxytetradecanoyl-CoA + NAD+  (cytosol)
   Genes: WP_012348630.1 or WP_012348660.1 or WP_012349028.1

35. 3-hydroxyacyl-CoA dehydrogenase (3-oxotetradecanoyl-CoA) (HACD6i), EC 1.1.1.35
   (S)-3-Hydroxytetradecanoyl-CoA + NAD+ → 3-Oxotetradecanoyl-CoA + H+ + NADH  (cytosol)
   Genes: WP_012347580.1 or WP_012348221.1 or WP_012348660.1

36. Acetyl-CoA C-acyltransferase (tetradecanoyl-CoA) (r) (ACACT7r), EC 2.3.1.9
   Acetyl-CoA + Tetradecanoyl-CoA (n-C14:0CoA) ⇌ 3-Oxohexadecanoyl-CoA + CoA  (cytosol)
   Genes: WP_012348855.1 or WP_012349027.1

37. 3-hydroxyacyl-CoA dehydrogenase (3-oxohexadecanoyl-CoA) (HACD7), EC 1.1.1.35
   3-Oxohexadecanoyl-CoA + H+ + NADH ⇌ (S)-3-Hydroxyhexadecanoyl-CoA + NAD+  (cytosol)
   Genes: WP_012348630.1 or WP_012348660.1 or WP_012349028.1

38. 3-hydroxyacyl-CoA dehydrogenase (3-oxohexadecanoyl-CoA) (HACD7i), EC 1.1.1.35
   (S)-3-Hydroxyhexadecanoyl-CoA + NAD+ → 3-Oxohexadecanoyl-CoA + H+ + NADH  (cytosol)
   Genes: WP_012347580.1 or WP_012348221.1 or WP_012348660.1

39. Acetyl-CoA acyltransferase (hexadecanoyl-CoA), (r) (ACACT8r)
   3-Oxooctadecanoyl-CoA + CoA ⇌ Acetyl-CoA + Palmitoyl-CoA (n-C16:0CoA)  (cytosol)
   Genes: WP_012348855.1

40. Acetyl-CoA carboxylase (ACCOAC), EC 6.4.1.2
   Acetyl-CoA + ATP + Bicarbonate → ADP + H+ + Malonyl-CoA + Phosphate  (cytosol)
   Genes: WP_012346700.1 and WP_012346712.1 and WP_012348984.1 and WP_012348985.1

41. Malonyl-CoA-ACP transacylase (MCOATA), EC 2.3.1.86
   Acyl carrier protein + Malonyl-CoA ⇌ CoA + Malonyl-[acyl-carrier protein]  (cytosol)
   Genes: WP_012345110.1 or WP_012345647.1 or (WP_012345645.1 and WP_012345647.1)

42. Fatty acid biosynthesis (n-C12:0) (C120SN)
   Acetoacetyl-ACP + 14 H+ + 4 Malonyl-[acyl-carrier protein] + 10 NADPH → 4 Acyl carrier protein + 4 CO2 + Dodecanoyl-ACP (n-C12:0ACP) + 5 H2O + 10 NADP+  (cytosol)
   Genes: WP_012345644.1 and WP_012345646.1 and WP_012346726.1 and WP_043705467.1

43. Acetyl-CoA ACP transacylase (ACOATA), EC 2.3.1.86
   Acyl carrier protein + Acetyl-CoA ⇌ Acetyl-ACP + CoA  (cytosol)
   Genes: WP_012345644.1 or WP_043704794.1 or (WP_012345645.1 and WP_043704794.1)

44. Beta-ketoacyl-ACP synthase (KAS14), EC 2.3.1.86
   Acetyl-ACP + H+ + Malonyl-[acyl-carrier protein] → Acyl carrier protein + Acetoacetyl-ACP + CO2  (cytosol)
   Genes: WP_012345644.1 or WP_043704794.1

45. Fatty acid biosynthesis (n-C14:0) (C140SN)
   Acetoacetyl-ACP + 17 H+ + 5 Malonyl-[acyl-carrier protein] + 12 NADPH → 5 Acyl carrier protein + 5 CO2 + 6 H2O + Myristoyl-ACP (n-C14:0ACP) + 12 NADP+  (cytosol)
   Genes: WP_012345644.1 and WP_012345646.1 and WP_012346726.1 and WP_043705467.1

46. Fatty acid biosynthesis (n-C16:0) (C160SN)
   Acetoacetyl-ACP + 20 H+ + 6 Malonyl-[acyl-carrier protein] + 14 NADPH → 6 Acyl carrier protein + 6 CO2 + 7 H2O + 14 NADP+ + Palmitoyl-ACP (n-C16:0ACP)  (cytosol)
   Genes: WP_012345644.1 and WP_012345646.1 and WP_012346726.1 and WP_043705467.1

47. 3-hydroxy-myristoyl-ACP synthesis (KAS16)
   Dodecanoyl-ACP (n-C12:0ACP) + 2 H+ + Malonyl-[acyl-carrier protein] + NADPH → (R)-3-Hydroxytetradecanoyl-[acyl-carrier protein] + Acyl carrier protein + CO2 + NADP+  (cytosol)
   Genes: WP_012345644.1 and WP_012345646.1

48. Beta-ketoacyl-ACP synthase (2) (KAS15), EC 2.3.1.180
   Acetyl-CoA + H+ + Malonyl-[acyl-carrier protein] → Acetoacetyl-ACP + CO2 + CoA  (cytosol)
   Genes: WP_012345644.1 or WP_043704794.1

49. Malonyl-ACP decarboxylase (MACPD), EC 4.1.1.87
   H+ + Malonyl-[acyl-carrier protein] → Acetyl-ACP + CO2  (cytosol)
   Genes: WP_012345644.1 or WP_043704794.1 or (WP_012345113.1 and WP_012345114.1)

50. Acetyl-CoA C-acyltransferase (decanoyl-CoA) (r) (ACACT5r), EC 2.3.1.9
   3-Oxododecanoyl-CoA + CoA → Acetyl-CoA + Decanoyl-CoA (n-C10:0CoA)  (cytosol)
   Genes: WP_012348855.1 or WP_012349027.1

51. 3-hydroxyacyl-CoA dehydrogenase (3-oxododecanoyl-CoA) (HACD5), EC 1.1.1.35
   3-Oxododecanoyl-CoA + H+ + NADH ⇌ (S)-3-Hydroxydodecanoyl-CoA + NAD+  (cytosol)
   Genes: WP_012348630.1 or WP_012348660.1 or WP_012349028.1

52. 3-hydroxyacyl-CoA dehydrogenase (3-oxododecanoyl-CoA) (HACD5i), EC 1.1.1.35
   (S)-3-Hydroxydodecanoyl-CoA + NAD+ → 3-Oxododecanoyl-CoA + H+ + NADH  (cytosol)
   Genes: WP_012347580.1 or WP_012348221.1 or WP_012348660.1

53. 3-hydroxyacyl-CoA dehydrogenase (3-oxooctadecanoyl-CoA), peroxisomal (HACD8), EC 1.1.1.35
   3-Oxooctadecanoyl-CoA + H+ + NADH ⇌ (S)-3-Hydroxyoctadecanoyl-CoA + NAD+  (cytosol)
   Genes: WP_012348630.1 or WP_012348660.1

54. 3-hydroxyacyl-CoA dehydrogenase (3-oxooctadecanoyl-CoA) (HACD8i), EC 1.1.1.35
   (S)-3-Hydroxyoctadecanoyl-CoA + NAD+ → 3-Oxooctadecanoyl-CoA + H+ + NADH  (cytosol)
   Genes: WP_012348221.1 or WP_012348660.1